# Phenazine biosynthesis - Tunturiibacter gelidiferens
KEGG pathway tgi00405
Organism: Tunturiibacter gelidiferens (Prokaryotes > Bacteria > Acidobacteriota > Tunturiibacter)
Derived from the reference map by orthology, which does not show that the pathway is active here.
Only part of this genome's gene assignments is listed here.
Class: Metabolism > Biosynthesis of other secondary metabolites

[Reactions]
* Chorismate => Anthranilate. Chorismate + L-Glutamine <=> Anthranilate + Pyruvate + L-Glutamate (R00986, EC 4.1.3.27). Catalysed by anthranilate synthase component I: RBB81_22825.
